Lysosome - Fusarium graminearum
KEGG pathway fgr04142
Organism: Fusarium graminearum (Eukaryotes > Fungi > Ascomycetes > Sordariomycetes)
The steps and any description are KEGG's general ones. This genome's genes are matched to them by orthology.
Class: Cellular Processes > Transport and catabolism

[Genes]
FGSG_05619: clathrin heavy chain [K04646]
FGSG_00824: hypothetical protein [K11824]
FGSG_09735: hypothetical protein [K11825]
FGSG_02105: AP-2 complex subunit mu-1 [K11826]
FGSG_05093: AP-2 complex subunit sigma [K11827]
FGSG_07432: hypothetical protein [K12396]
FGSG_05286: hypothetical protein [K12397]
FGSG_13674: hypothetical protein [K12398]
FGSG_06007: hypothetical protein [K12399]
FGSG_06607: hypothetical protein [K10089]
FGSG_01893: AP-1 complex subunit gamma-1 [K12391]
FGSG_06317: hypothetical protein [K12392]
FGSG_08982: AP-1 complex subunit mu [K12393]
FGSG_10034: hypothetical protein [K12394]
FGSG_06350: hypothetical protein [K12404]
FGSG_00268: hypothetical protein [K12389]
FGSG_10419: hypothetical protein [K12389]
FGSG_01552: hypothetical protein [K18467]
FGSG_02756: hypothetical protein [K18468]
FGSG_01155: vacuolar protein sorting-associated protein 26B-B [K18466]
FGSG_05141: GTP-binding protein ypt7 [K07897; EC 3.6.5.2]
FGSG_07004: vacuolar ATP synthase catalytic subunit
FGSG_00637: vacuolar ATP synthase subunit
FGSG_01328: hypothetical protein [K02148]
FGSG_04285: vacuolar ATP synthase subunit
FGSG_08593: vacuolar ATP synthase subunit E [K02150]
FGSG_09587: vacuolar ATP synthase subunit F [K02151]
FGSG_02661: hypothetical protein [K02152]
FGSG_01152: hypothetical protein [K02144]
FGSG_00818: vacuolar ATP synthase 98 kDa subunit [K02154]
FGSG_05300: vacuolar ATP synthase subunit c'' [K03661]
FGSG_04854: vacuolar ATP synthase 16 kDa proteolipid subunit 2 [K02155]
FGSG_05470: vacuolar ATP synthase subunit c [K02155]
FGSG_08573: vacuolar ATP synthase 16 kDa proteolipid subunit 2 [K02155]
FGSG_10002: hypothetical protein [K02155]
FGSG_10907: vacuolar ATP synthase subunit
FGSG_13934: hypothetical protein [K24155]
FGSG_09021: hypothetical protein [K08515]
FGSG_05625: hypothetical protein [K07955]
FGSG_01612: hypothetical protein [K20179]
FGSG_02565: hypothetical protein [K20180]
FGSG_05469: hypothetical protein [K20181]
FGSG_13006: hypothetical protein [K20182]
FGSG_12272: hypothetical protein [K20183]
FGSG_06075: hypothetical protein [K20184]
FGSG_08133: phosphatidylinositol 3-kinase tor2 [K07203; EC 2.7.11.1]
FGSG_08704: hypothetical protein [K07204]
FGSG_10251: WD repeat protein pop3 [K08266]
FGSG_00363: hypothetical protein [K11137]
FGSG_05573: hypothetical protein [K20403]
FGSG_05865: hypothetical protein [K16185]
FGSG_05438: hypothetical protein [K16186]
FGSG_04280: hypothetical protein [K22913; EC 3.1.3.-]
FGSG_11742: hypothetical protein [K00921; EC 2.7.1.150]
FGSG_09254: hypothetical protein [K12385]
FGSG_10530: hypothetical protein [K19525]
FGSG_08586: hypothetical protein [K20456]
FGSG_09981: hypothetical protein [K20463]
FGSG_01382: hypothetical protein [K14209]
FGSG_12692: hypothetical protein [K14209]
FGSG_07129: hypothetical protein [K12386]
FGSG_03769: hypothetical protein [K13289; EC 3.4.16.5]
FGSG_06895: carboxypeptidase Y precursor [K13289; EC 3.4.16.5]
FGSG_03072: hypothetical protein [K01279; EC 3.4.14.9]
FGSG_10343: hypothetical protein [K01279; EC 3.4.14.9]
FGSG_12142: hypothetical protein [K01279; EC 3.4.14.9]
FGSG_07593: beta-glucuronidase [K01195; EC 3.2.1.31]
FGSG_01283: hypothetical protein [K12373; EC 3.2.1.52]
FGSG_13883: hypothetical protein [K12373; EC 3.2.1.52]
FGSG_00807: hypothetical protein [K01192; EC 3.2.1.25]
FGSG_04679: hypothetical protein [K01192; EC 3.2.1.25]
FGSG_13861: hypothetical protein [K01192; EC 3.2.1.25]
FGSG_12251: hypothetical protein [K01137; EC 3.1.6.14]
FGSG_08040: hypothetical protein [K01565; EC 3.10.1.1]
FGSG_08571: hypothetical protein [K01052; EC 3.1.1.13]
FGSG_07002: hypothetical protein [K12350; EC 3.1.4.12]
FGSG_02189: N(4)-(beta-N-acetylglucosaminyl)-L-asparaginase [K01444; EC 3.5.1.26]
FGSG_04980: hypothetical protein [K01074; EC 3.1.2.22]
